Nucleotide metabolism > deoxynucleotides
Brassica rapa, MapMan bin assignment (PLAZA 5.0)

Identifier: 6.3
Parent bin: Nucleotide metabolism
Child terms with annotated genes: Nucleotide metabolism > deoxynucleotides > biosynthesis (9); Nucleotide metabolism > deoxynucleotides > salvage pathway (15); Nucleotide metabolism > deoxynucleotides > catabolism (3)

Nucleotide metabolism > deoxynucleotides > biosynthesis (9):
- BraA06t27076Z
- BraA07t28674Z
- BraA01t00379Z
- BraA08t34320Z
- BraA03t15371Z
- BraA06t27500Z
- BraA03t11948Z
- BraA03t13707Z
- BraA02t08511Z

Nucleotide metabolism > deoxynucleotides > salvage pathway (15):
BraA07t31387Z, BraA02t08014Z, BraA06t25950Z, BraA03t13770Z, BraA08t32098Z, BraA05t22775Z, BraA02t07646Z, BraA10t43747Z, BraA02t06810Z, BraA09t38387Z, BraA09t37744Z, BraA01t04361Z, BraA01t01459Z, BraA03t12720Z, BraA09t36472Z

Nucleotide metabolism > deoxynucleotides > catabolism (3):
- BraA06t25141Z
- BraA01t02447Z
- BraA04t16978Z
